Organism: Granulicella tundricola MP5ACTX9. Proteins placed by automatic annotation (unreviewed entries).

Member: lipid IVA 3-deoxy-D-manno-octulosonic acid transferase (EC 2.4.99.12). Genes: AciX9_0841 (E8X143)
  lipid IVA (E. coli) + CMP-3-deoxy-beta-D-manno-octulosonate = alpha-Kdo-(2->6)-lipid IVA (E. coli) + CMP + H(+) [RHEA:28066]

Pathway: LPS core biosynthesis (bacterial outer membrane biogenesis) in Granulicella tundricola MP5ACTX9.
